Pathway: Pyrimidine metabolism - Paracoccus versutus
KEGG pathway pver00240
Organism: Paracoccus versutus (Prokaryotes > Bacteria > Alphaproteobacteria > Paracoccus)
Derived from the reference map by orthology, which does not show that the pathway is active here.
Class: Metabolism > Nucleotide metabolism

[Pyrimidine deoxyribonucleotide biosynthesis, UDP => dTTP (module M00938, complete in this genome)]
(1) UDP => dUDP. dUDP + Thioredoxin disulfide + H2O <=> Thioredoxin + UDP (R02018, EC 1.17.4.1). Catalysed by ribonucleoside-diphosphate reductase alpha chain: nrdE (E3U25_08030), E3U25_13965, E3U25_15135; ribonucleoside-diphosphate reductase beta chain: nrdF (E3U25_08035).
(2) dUDP <=> dUTP. ATP + dUDP <=> ADP + dUTP (R02331, EC 2.7.4.6). Catalysed by nucleoside-diphosphate kinase: E3U25_13605.
(3) dUTP => dUMP. dUTP + H2O <=> dUMP + Diphosphate (R02100, EC 3.6.1.23). Catalysed by dUTP diphosphatase: E3U25_23720.
(4) dUMP => dTMP. 5,10-Methylenetetrahydrofolate + dUMP + NADPH + H+ <=> Tetrahydrofolate + dTMP + NADP+ (R06613, EC 2.1.1.148). Catalysed by thymidylate synthase (FAD): E3U25_10420.
(5) dTMP => dTDP. ATP + dTMP <=> ADP + dTDP (R02094, EC 2.7.4.9). Catalysed by dTMP kinase: tmk (E3U25_23345).
(6) dTDP <=> dTTP. ATP + dTDP <=> ADP + dTTP (R02093, EC 2.7.4.6). Catalysed by nucleoside-diphosphate kinase: E3U25_13605.

[Pyrimidine ribonucleotide biosynthesis, UMP => UDP/UTP,CDP/CTP (module M00052, complete in this genome)]
(1) UMP <=> UDP. ATP + UMP <=> ADP + UDP (R00158, EC 2.7.4.22). Catalysed by uridylate kinase: E3U25_07180.
(2) UDP <=> UTP. ATP + UDP <=> ADP + UTP (R00156, EC 2.7.4.6). Catalysed by nucleoside-diphosphate kinase: E3U25_13605.
(3) UTP => CTP. ATP + UTP + Ammonia <=> ADP + Orthophosphate + CTP (R00571, EC 6.3.4.2). Catalysed by CTP synthase: E3U25_09045. Alternatively: ATP + UTP + L-Glutamine + H2O <=> ADP + Orthophosphate + CTP + L-Glutamate (R00573, EC 6.3.4.2). Catalysed by CTP synthase: E3U25_09045.
(4) CTP <=> CDP. ATP + CDP <=> ADP + CTP (R00570, EC 2.7.4.6). Catalysed by nucleoside-diphosphate kinase: E3U25_13605.

[Deoxyribonucleotide biosynthesis, ADP/GDP/CDP/UDP => dATP/dGTP/dCTP/dUTP (module M00053, complete in this genome)]
(1) ADP => dADP. dADP + Thioredoxin disulfide + H2O <=> Thioredoxin + ADP (R02017, EC 1.17.4.1). Catalysed by ribonucleoside-diphosphate reductase alpha chain: nrdE, E3U25_13965, E3U25_15135; ribonucleoside-diphosphate reductase beta chain: nrdF.
(2) dADP => dATP. ATP + dADP <=> ADP + dATP (R01137, EC 2.7.4.6). Catalysed by nucleoside-diphosphate kinase: E3U25_13605.
(3) New starting compound: GDP => dGDP. dGDP + Thioredoxin disulfide + H2O <=> GDP + Thioredoxin (R02019, EC 1.17.4.1). Catalysed by ribonucleoside-diphosphate reductase alpha chain: nrdE, E3U25_13965, E3U25_15135; ribonucleoside-diphosphate reductase beta chain: nrdF.
(4) dGDP => dGTP. ATP + dGDP <=> ADP + dGTP (R01857, EC 2.7.4.6). Catalysed by nucleoside-diphosphate kinase: E3U25_13605.
(5) New starting compound: CDP => dCDP. dCDP + Thioredoxin disulfide + H2O <=> Thioredoxin + CDP (R02024, EC 1.17.4.1). Catalysed by ribonucleoside-diphosphate reductase alpha chain: nrdE, E3U25_13965, E3U25_15135; ribonucleoside-diphosphate reductase beta chain: nrdF.
(6) dCDP <=> dCTP. ATP + dCDP <=> ADP + dCTP (R02326, EC 2.7.4.6). Catalysed by nucleoside-diphosphate kinase: E3U25_13605.
(7) New starting compound: UDP => dUDP. Reaction R02018 (nrdE, E3U25_13965, E3U25_15135, nrdF), as in step 1 of module M00938.
(8) dUDP <=> dUTP. Reaction R02331 (E3U25_13605), as in step 2 of module M00938.

[De novo pyrimidine biosynthesis, glutamine (+ PRPP) => UMP (module M00051, partly present)]
(1) L-Glutamine => Carbamoyl phosphate. 2 ATP + L-Glutamine + HCO3- + H2O <=> 2 ADP + Orthophosphate + L-Glutamate + Carbamoyl phosphate (R00575, EC 6.3.5.5). Catalysed by carbamoyl-phosphate synthase large subunit: carB (E3U25_04490); carbamoyl-phosphate synthase small subunit: E3U25_23235.
(2) Carbamoyl phosphate => N-Carbamoyl-L-aspartate. Carbamoyl phosphate + L-Aspartate <=> Orthophosphate + N-Carbamoyl-L-aspartate (R01397, EC 2.1.3.2). Catalysed by aspartate carbamoyltransferase catalytic subunit: E3U25_21330.
(3) N-Carbamoyl-L-aspartate <=> (S)-Dihydroorotate. (S)-Dihydroorotate + H2O <=> N-Carbamoyl-L-aspartate (R01993, EC 3.5.2.3). Catalysed by dihydroorotase: pyrC (E3U25_09805), E3U25_21335.
(4) (S)-Dihydroorotate <=> Orotate. (S)-Dihydroorotate + Quinone <=> Orotate + Hydroquinone (R01868, EC 1.3.5.2). Catalysed by dihydroorotate dehydrogenase: E3U25_10160.
(5) Orotate + 5-Phospho-alpha-D-ribose 1-diphosphate <=> Orotidine 5'-phosphate. Orotidine 5'-phosphate + Diphosphate <=> Orotate + 5-Phospho-alpha-D-ribose 1-diphosphate (R01870, EC 2.4.2.10). Catalysed by orotate phosphoribosyltransferase: E3U25_09810.
(6) Orotidine 5'-phosphate => UMP. Orotidine 5'-phosphate <=> UMP + CO2 (R00965, EC 4.1.1.23). Catalysed by orotidine-5'-phosphate decarboxylase: pyrF (E3U25_19695).

[Further reactions]
3-Ureidopropionate => beta-Alanine. 3-Ureidopropionate + H2O <=> beta-Alanine + CO2 + Ammonia (R00905, EC 3.5.1.6). Catalysed by beta-ureidopropionase / N-carbamoyl-L-amino-acid hydrolase: E3U25_11940.
(R)-3-Ureidoisobutyrate => (R)-3-Amino-2-methylpropanoate. (R)-3-Ureidoisobutyrate + H2O <=> (R)-3-Amino-2-methylpropanoate + CO2 + Ammonia (R04666, EC 3.5.1.6). Catalysed by beta-ureidopropionase / N-carbamoyl-L-amino-acid hydrolase: E3U25_11940.
Uracil => UMP. UMP + Diphosphate <=> Uracil + 5-Phospho-alpha-D-ribose 1-diphosphate (R00966, EC 2.4.2.9). Catalysed by uracil phosphoribosyltransferase: E3U25_22945.
UMP => Uridine. UMP + H2O <=> Uridine + Orthophosphate (R00963, EC 3.1.3.5). Catalysed by 5'/3'-nucleotidase: surE (E3U25_20535); 5'-nucleotidase / UDP-sugar diphosphatase: E3U25_10170.
dUMP => dUDP. ATP + dUMP <=> ADP + dUDP (R02098, EC 2.7.4.9). Catalysed by dTMP kinase: tmk.
dUMP => Deoxyuridine. dUMP + H2O <=> Deoxyuridine + Orthophosphate (R02102, EC 3.1.3.5, 3.1.3.89). Catalysed by 5'/3'-nucleotidase: surE; 5'-nucleotidase: E3U25_20260; 5'-nucleotidase / UDP-sugar diphosphatase: E3U25_10170.
Deoxyuridine => dUMP. ATP + Deoxyuridine <=> ADP + dUMP (R02099, EC 2.7.1.21). Catalysed by thymidine kinase: E3U25_13615.
Deoxyuridine <=> Uracil. Deoxyuridine + Orthophosphate <=> Uracil + 2-Deoxy-D-ribose 1-phosphate (R02484, EC 2.4.2.4). Catalysed by thymidine phosphorylase: E3U25_22930.
dTMP => Thymidine. dTMP + H2O <=> Thymidine + Orthophosphate (R01569, EC 3.1.3.5, 3.1.3.89). Catalysed by 5'/3'-nucleotidase: surE; 5'-nucleotidase: E3U25_20260; 5'-nucleotidase / UDP-sugar diphosphatase: E3U25_10170.
Thymidine => dTMP. ATP + Thymidine <=> ADP + dTMP (R01567, EC 2.7.1.21). Catalysed by thymidine kinase: E3U25_13615.
Thymidine <=> Thymine + 2-Deoxy-D-ribose 1-phosphate. Thymidine + Orthophosphate <=> Thymine + 2-Deoxy-D-ribose 1-phosphate (R01570, EC 2.4.2.4). Catalysed by thymidine phosphorylase: E3U25_22930.
dTTP => dTMP. dTTP + H2O <=> dTMP + Diphosphate (R11323, EC 3.6.1.9). Catalysed by nucleoside triphosphate diphosphatase: mazG (E3U25_14165).
UTP => UMP. UTP + H2O <=> UMP + Diphosphate (R00662, EC 3.6.1.9). Catalysed by nucleoside triphosphate diphosphatase: mazG.
UTP => dUTP. UTP + Formate <=> dUTP + CO2 + H2O (R11635, EC 1.1.98.6). Catalysed by ribonucleoside-triphosphate reductase (formate): E3U25_03335, E3U25_24335.
CTP => CMP. CTP + H2O <=> CMP + Diphosphate (R00515, EC 3.6.1.9). Catalysed by nucleoside triphosphate diphosphatase: mazG.
CMP => Cytidine. CMP + H2O <=> Cytidine + Orthophosphate (R00511, EC 3.1.3.5). Catalysed by 5'/3'-nucleotidase: surE; 5'-nucleotidase / UDP-sugar diphosphatase: E3U25_10170.
CMP <=> CDP. ATP + CMP <=> ADP + CDP (R00512, EC 2.7.4.25). Catalysed by CMP/dCMP kinase: E3U25_08905.
dCMP => Deoxycytidine. dCMP + H2O <=> Deoxycytidine + Orthophosphate (R01664, EC 3.1.3.5, 3.1.3.89). Catalysed by 5'/3'-nucleotidase: surE; 5'-nucleotidase: E3U25_20260; 5'-nucleotidase / UDP-sugar diphosphatase: E3U25_10170.
dCMP <=> dCDP. ATP + dCMP <=> ADP + dCDP (R01665, EC 2.7.4.25). Catalysed by CMP/dCMP kinase: E3U25_08905.
2'-Deoxy-5-hydroxymethylcytidine-5'-diphosphate => 2'-Deoxy-5-hydroxymethylcytidine-5'-triphosphate. 2'-Deoxy-5-hydroxymethylcytidine-5'-diphosphate + ATP <=> 2'-Deoxy-5-hydroxymethylcytidine-5'-triphosphate + ADP (R00139, EC 2.7.4.6). Catalysed by nucleoside-diphosphate kinase: E3U25_13605.
Deoxycytidine => Deoxyuridine. Deoxycytidine + H2O <=> Deoxyuridine + Ammonia (R02485, EC 3.5.4.5). Catalysed by cytidine deaminase: E3U25_22925.
dCTP => dUTP. dCTP + H2O <=> dUTP + Ammonia (R02325, EC 3.5.4.13). Catalysed by dCTP deaminase: E3U25_04625.
Cytidine => Uridine. Cytidine + H2O <=> Uridine + Ammonia (R01878, EC 3.5.4.5). Catalysed by cytidine deaminase: E3U25_22925.
CTP => dCTP. CTP + Formate <=> dCTP + CO2 + H2O (R11636, EC 1.1.98.6). Catalysed by ribonucleoside-triphosphate reductase (formate): E3U25_03335, E3U25_24335.
2',3'-Cyclic UMP => 3'-UMP. 2',3'-Cyclic UMP + H2O <=> 3'-UMP (R03538, EC 3.1.4.16). Catalysed by 2',3'-cyclic-nucleotide 2'-phosphodiesterase / 3'-nucleotidase: E3U25_04900; 2',3'-cyclic-nucleotide 2'-phosphodiesterase: E3U25_09395.
3'-UMP => Uridine. 3'-UMP + H2O <=> Uridine + Orthophosphate (R01877, EC 3.1.3.6). Catalysed by 2',3'-cyclic-nucleotide 2'-phosphodiesterase / 3'-nucleotidase: E3U25_04900; 5'/3'-nucleotidase: surE.
2',3'-Cyclic CMP => 3'-CMP. 2',3'-Cyclic CMP + H2O <=> 3'-CMP (R03929, EC 3.1.4.16). Catalysed by 2',3'-cyclic-nucleotide 2'-phosphodiesterase / 3'-nucleotidase: E3U25_04900; 2',3'-cyclic-nucleotide 2'-phosphodiesterase: E3U25_09395.
3'-CMP => Cytidine. 3'-CMP + H2O <=> Cytidine + Orthophosphate (R02370, EC 3.1.3.6). Catalysed by 2',3'-cyclic-nucleotide 2'-phosphodiesterase / 3'-nucleotidase: E3U25_04900; 5'/3'-nucleotidase: surE.

[Modules complete in this genome]
Pyrimidine ribonucleotide biosynthesis, UMP => UDP/UTP,CDP/CTP (M00052)
Deoxyribonucleotide biosynthesis, ADP/GDP/CDP/UDP => dATP/dGTP/dCTP/dUTP (M00053)
Pyrimidine deoxyribonucleotide biosynthesis, UDP => dTTP (M00938)
